# Ethylbenzene degradation - Sphingobium chlorophenolicum
KEGG pathway sch00642
Organism: Sphingobium chlorophenolicum (Prokaryotes > Bacteria > Alphaproteobacteria > Sphingobium)
Projected from a reference pathway through KEGG orthologs, so not all of it need apply to this organism.
Class: Metabolism > Xenobiotics biodegradation and metabolism

[Reactions]
Benzoylacetyl-CoA => Acetyl-CoA + Benzoyl-CoA. Benzoylacetyl-CoA + CoA <=> Benzoyl-CoA + Acetyl-CoA (R05506, EC 2.3.1.16). Catalysed by acetyl-CoA acyltransferase: Sphch_0094, Sphch_0612, Sphch_2108, Sphch_2144, Sphch_3243, Sphch_3982, Sphch_3997, Sphch_4038.
Ethylbenzene => cis-1,2-Dihydro-3-ethylcatechol. Ethylbenzene + Oxygen + NADH + H+ <=> cis-1,2-Dihydro-3-ethylcatechol + NAD+ (R05440, EC 1.14.12.-). Catalysed by ethylbenzene dioxygenase subunit alpha: Sphch_3437; ethylbenzene dioxygenase subunit beta: Sphch_3438.
